Dimethylallyl diphosphate biosynthesis in Salinibacillus xinjiangensis

Class: Isoprenoid biosynthesis. Proteins placed by automatic annotation (unreviewed entries).

Sub-pathway: dimethylallyl diphosphate from (2E)-4-hydroxy-3-methylbutenyl diphosphate
Step 1 of 1: 4-hydroxy-3-methylbut-2-enyl diphosphate reductase (EC 1.17.7.4). Genes: ispH (GH754_09785, A0A6G1X6T1)
  isopentenyl diphosphate + 2 oxidized [2Fe-2S]-[ferredoxin] + H2O = (2E)-4-hydroxy-3-methylbut-2-enyl diphosphate + 2 reduced [2Fe-2S]-[ferredoxin] + 2 H(+) [RHEA:24488]
  dimethylallyl diphosphate + 2 oxidized [2Fe-2S]-[ferredoxin] + H2O = (2E)-4-hydroxy-3-methylbut-2-enyl diphosphate + 2 reduced [2Fe-2S]-[ferredoxin] + 2 H(+) [RHEA:24825]
